Organism: Rosa chinensis. Proteins placed by automatic annotation (unreviewed entries).

Sub-pathway: sn-glycerol 3-phosphate from glycerol
Step 1 of 1: glycerol kinase (EC 2.7.1.30). Genes: RchiOBHm_Chr2g0134571 (A0A2P6RVW0)
  glycerol + ATP = sn-glycerol 3-phosphate + ADP + H(+) [RHEA:21644]

Pathway: glycerol degradation via glycerol kinase pathway (polyol metabolism) in Rosa chinensis.
